One subsystem of EMBL GEMs Lactobacillus hamsteri DSM 5661 JCM 6256, a genome-scale metabolic model of Lactobacillus hamsteri DSM 5661 JCM 6256: 13 reactions and 5 genes.
The model file names no subsystems; reactions are grouped by the subsystem or pathway that their identifiers have in BiGG, VMH, KEGG or MetaCyc, so a group may be only a fragment of its pathway.

- S-Adenosyl-L-homocysteine + H2O <-> Adenosine + L-Homocysteine in the cytosol. Adenosylhomocysteinase (EC 3.3.1.1), no gene assigned.
- L-Homocysteine + L-Serine -> L-Cystathionine + H2O in the cytosol. Cystathionine beta synthase (EC 4.2.1.22), no gene assigned.
- L-Cystathionine + H2O -> L-Homocysteine + Ammonium + Pyruvate in the cytosol. Cystathionine b-lyase (EC 4.4.1.8), encoded by WP_025080582.1.
- S-Adenosyl-L-homocysteine + H2O -> Adenine + S-Ribosyl-L-homocysteine in the cytosol. S-adenosylhomocysteine nucleosidase (EC 3.2.2.9), encoded by WP_025079968.1.
- S-Ribosyl-L-homocysteine -> 4,5-dihydroxy-2,3-pentanedione + L-Homocysteine in the cytosol. S-ribosylhomocysteine cleavage enzyme (EC 4.4.1.21), encoded by WP_025079918.1.
- 4,5-dihydroxy-2,3-pentanedione -> (2R,4S)-2-methyl-2,4-dihydroxydihydrofuran-3-one in the cytosol. 4,5-dihydroxy-2,3-pentanedione cyclization (spontaneous), spontaneous (no gene).
- H2O + (2R,4S)-2-methyl-2,4-dihydroxydihydrofuran-3-one -> (2R,4S)-2-methyl-2,3,3,4-tetrahydroxytetrahydrofuran in the cytosol. (2R,4S)-2-methyl-2,3,3,4-tetrahydroxytetrahydrofuran synthesis (spontaneous), spontaneous (no gene).
- S-Adenosyl-L-methionine + Cytosine <-> S-Adenosyl-L-homocysteine + H+ + 5-Methylcytosine in the cytosol. Cytosine 5 methyltransferase (EC 2.1.1.37), no gene assigned.
- ATP + H2O + L-Methionine -> S-Adenosyl-L-methionine + Phosphate + Diphosphate in the cytosol. Methionine adenosyltransferase (EC 2.5.1.6), encoded by WP_025080383.1.
- Hydrogen peroxide + L-Methionine -> H2O + L-Methionine Sulfoxide in the cytosol. Methionine oxidation (spontaneous), spontaneous (no gene).
- L-Methionine Sulfoxide + Reduced thioredoxin -> H2O + L-Methionine + Oxidized thioredoxin in the cytosol. L-methionine-S-oxide reductase (EC 1.8.4.14), encoded by WP_025081132.1.
- Hydrogen peroxide + L-Methionine -> H2O + L-methionine-R-sulfoxide in the cytosol. Methionine oxidation 2 (spontaneous), spontaneous (no gene).
- L-methionine-R-sulfoxide + Reduced thioredoxin -> H2O + L-Methionine + Oxidized thioredoxin in the cytosol. L-methionine-R-sulfoxide reductase (EC 1.8.4.14), encoded by WP_025081132.1.

Subsystem: Methionine Metabolism